Aminoacyl-tRNA synthetases in Sulfurospirillum barnesii SES-3

Genome GCF_000265295.1 (Campylobacterota); 22 of 26 orthologous groups present.

- AlaS, Alanyl-tRNA synthetase (COG0013; EC 6.1.1.7): SULBA_RS08575 (WP_014769898.1, 846 aa)
  tRNA(Ala) + L-alanine + ATP = L-alanyl-tRNA(Ala) + AMP + diphosphate
- ArgS, Arginyl-tRNA synthetase (COG0018; EC 6.1.1.19): SULBA_RS02285 (WP_014768656.1, 528 aa)
  tRNA(Arg) + L-arginine + ATP = L-arginyl-tRNA(Arg) + AMP + diphosphate
- AspS, Aspartyl-tRNA synthetase (COG0173; EC 6.1.1.12): SULBA_RS03510 (WP_014768893.1, 582 aa)
  tRNA(Asp) + L-aspartate + ATP = L-aspartyl-tRNA(Asp) + AMP + diphosphate
- CysS, Cysteinyl-tRNA synthetase (COG0215; EC 6.1.1.16): SULBA_RS05985 (WP_014769383.1, 466 aa)
  tRNA(Cys) + L-cysteine + ATP = L-cysteinyl-tRNA(Cys) + AMP + diphosphate
- GatA, Asp-tRNAAsn/Glu-tRNAGln amidotransferase A subunit or related amidase (COG0154; EC 6.3.5.7): SULBA_RS02680 (WP_014768729.1, 452 aa)
  L-glutamyl-tRNA(Gln) + L-glutamine + ATP + H2O = L-glutaminyl-tRNA(Gln) + L-glutamate + ADP + phosphate + H(+)
- GatB, Asp-tRNAAsn/Glu-tRNAGln amidotransferase B subunit (COG0064): SULBA_RS03645 (WP_014768920.1, 748 aa), SULBA_RS05595 (WP_014769305.1, 476 aa)
- GatC, Asp-tRNAAsn/Glu-tRNAGln amidotransferase C subunit (COG0721): SULBA_RS03170 (WP_014768827.1, 96 aa)
- GlyS, Glycyl-tRNA synthetase beta subunit (COG0751; EC 6.1.1.14): SULBA_RS07675 (WP_014769717.1, 683 aa)
  tRNA(Gly) + glycine + ATP = glycyl-tRNA(Gly) + AMP + diphosphate
- GlyQ, Glycyl-tRNA synthetase alpha subunit (COG0752; EC 6.1.1.14): SULBA_RS08515 (WP_014769886.1, 285 aa)
  tRNA(Gly) + glycine + ATP = glycyl-tRNA(Gly) + AMP + diphosphate
- HisS, Histidyl-tRNA synthetase (COG0124; EC 6.1.1.21): SULBA_RS06510 (WP_014769486.1, 402 aa), SULBA_RS10095 (WP_014770196.1, 284 aa)
  tRNA(His) + L-histidine + ATP = L-histidyl-tRNA(His) + AMP + diphosphate + H(+)
- IleS, Isoleucyl-tRNA synthetase (COG0060; EC 6.1.1.5): SULBA_RS02675 (WP_014768727.1, 935 aa)
  tRNA(Ile) + L-isoleucine + ATP = L-isoleucyl-tRNA(Ile) + AMP + diphosphate
- LeuS, Leucyl-tRNA synthetase (COG0495; EC 6.1.1.4): SULBA_RS08335 (WP_014769850.1, 815 aa)
  tRNA(Leu) + L-leucine + ATP = L-leucyl-tRNA(Leu) + AMP + diphosphate
- LysU, Lysyl-tRNA synthetase (class II) (COG1190; EC 6.1.1.6): SULBA_RS03145 (WP_172634079.1, 507 aa)
  tRNA(Lys) + L-lysine + ATP = L-lysyl-tRNA(Lys) + AMP + diphosphate
- MetG, Methionyl-tRNA synthetase (COG0143; EC 6.1.1.10): SULBA_RS03605 (WP_014768912.1, 643 aa)
  tRNA(Met) + L-methionine + ATP = L-methionyl-tRNA(Met) + AMP + diphosphate
- PheS, Phenylalanyl-tRNA synthetase alpha subunit (COG0016; EC 6.1.1.20): SULBA_RS03295 (WP_245391454.1, 335 aa)
  tRNA(Phe) + L-phenylalanine + ATP = L-phenylalanyl-tRNA(Phe) + AMP + diphosphate + H(+)
- PheT, Phenylalanyl-tRNA synthetase beta subunit (COG0072; EC 6.1.1.20): SULBA_RS03300 (WP_014768852.1, 779 aa)
  tRNA(Phe) + L-phenylalanine + ATP = L-phenylalanyl-tRNA(Phe) + AMP + diphosphate + H(+)
- ProS, Prolyl-tRNA synthetase (COG0442; EC 6.1.1.15): SULBA_RS06865 (WP_014769553.1, 567 aa)
  tRNA(Pro) + L-proline + ATP = L-prolyl-tRNA(Pro) + AMP + diphosphate
- SerS, Seryl-tRNA synthetase (COG0172; EC 6.1.1.11): SULBA_RS09110 (WP_014769998.1, 414 aa)
  (1) tRNA(Ser) + L-serine + ATP = L-seryl-tRNA(Ser) + AMP + diphosphate + H(+). (2) tRNA(Sec) + L-serine + ATP = L-seryl-tRNA(Sec) + AMP + diphosphate + H(+)
- TrpS, Tryptophanyl-tRNA synthetase (COG0180; EC 6.1.1.2): SULBA_RS09105 (WP_014769997.1, 321 aa)
  tRNA(Trp) + L-tryptophan + ATP = L-tryptophyl-tRNA(Trp) + AMP + diphosphate + H(+)
- TyrS, Tyrosyl-tRNA synthetase (COG0162; EC 6.1.1.1): SULBA_RS03485 (WP_245391456.1, 400 aa), SULBA_RS06290 (WP_014769443.1, 403 aa)
  tRNA(Tyr) + L-tyrosine + ATP = L-tyrosyl-tRNA(Tyr) + AMP + diphosphate + H(+)
- ThrS, Threonyl-tRNA synthetase (COG0441; EC 6.1.1.3): SULBA_RS00490 (WP_014768314.1, 605 aa)
  tRNA(Thr) + L-threonine + ATP = L-threonyl-tRNA(Thr) + AMP + diphosphate + H(+)
- ValS, Valyl-tRNA synthetase (COG0525; EC 6.1.1.9): SULBA_RS06910 (WP_014769562.1, 876 aa)
  tRNA(Val) + L-valine + ATP = L-valyl-tRNA(Val) + AMP + diphosphate
Not found in this genome: AsnS (COG0017), GRS1 (COG0423), LysS (COG1384), SepRS (COG2024)
